Tyrosine, Tryptophan, and Phenylalanine Metabolism in Halomonas ilicicola DSM 19980
Subsystem of EMBL GEMs Halomonas ilicicola DSM 19980, a genome-scale metabolic model of Halomonas ilicicola DSM 19980. It holds 19 reactions and 22 genes.
The model file names no subsystems; reactions are grouped by the subsystem or pathway that their identifiers have in BiGG, VMH, KEGG or MetaCyc, so a group may be only a fragment of its pathway.

1. 3-deoxy-D-arabino-heptulosonate 7-phosphate synthetase (DDPA), EC 2.5.1.54
   D-Erythrose 4-phosphate + H2O + Phosphoenolpyruvate => 2-Dehydro-3-deoxy-D-arabino-heptonate 7-phosphate + Phosphate  (cytosol)
   Genes: WP_072824626.1 or WP_084671130.1

2. 3-dehydroquinate synthase (DHQS), EC 4.2.3.4
   2-Dehydro-3-deoxy-D-arabino-heptonate 7-phosphate => 3-Dehydroquinate + Phosphate  (cytosol)
   Genes: WP_072819975.1 or WP_084671228.1

3. 3-dehydroquinate dehydratase, irreversible (DHQTi), EC 4.2.1.10
   3-Dehydroquinate => 3-Dehydroshikimate + H2O  (cytosol)
   Genes: WP_072823751.1

4. Shikimate dehydrogenase (SHK3Dr), EC 1.1.1.282
   3-Dehydroshikimate + H+ + Nicotinamide adenine dinucleotide phosphate - reduced <=> Nicotinamide adenine dinucleotide phosphate + Shikimate  (cytosol)
   Genes: WP_072819192.1

5. Shikimate kinase (SHKK), EC 2.7.1.71
   ATP + Shikimate => ADP + H+ + Shikimate 5-phosphate  (cytosol)
   Genes: WP_072819977.1

6. 3-phosphoshikimate 1-carboxyvinyltransferase (PSCVT), EC 2.5.1.19
   Phosphoenolpyruvate + Shikimate 5-phosphate <=> 5-O-(1-Carboxyvinyl)-3-phosphoshikimate + Phosphate  (cytosol)
   Genes: WP_072822281.1

7. Chorismate synthase (CHORS), EC 4.2.3.5
   5-O-(1-Carboxyvinyl)-3-phosphoshikimate => Chorismate + Phosphate  (cytosol)
   Genes: WP_072823566.1

8. Anthranilate synthase (ANS), EC 4.1.3.27
   Chorismate + L-Glutamine => Anthranilate + L-Glutamate + H+ + Pyruvate  (cytosol)
   Genes: WP_072821408.1 or (WP_072820998.1 and WP_072821339.1)

9. Anthranilate phosphoribosyltransferase (ANPRT), EC 2.4.2.18
   Anthranilate + 5-Phospho-alpha-D-ribose 1-diphosphate => Diphosphate + N-(5-Phospho-D-ribosyl)anthranilate  (cytosol)
   Genes: WP_072821000.1

10. Phosphoribosylanthranilate isomerase (irreversible) (PRAIi), EC 5.3.1.24
   N-(5-Phospho-D-ribosyl)anthranilate => 1-(2-Carboxyphenylamino)-1-deoxy-D-ribulose 5-phosphate  (cytosol)
   Genes: WP_072823590.1

11. Indole-3-glycerol-phosphate synthase (IGPS), EC 4.1.1.48
   1-(2-Carboxyphenylamino)-1-deoxy-D-ribulose 5-phosphate + H+ => C'-(3-Indolyl)-glycerol 3-phosphate + CO2 + H2O  (cytosol)
   Genes: WP_072821002.1

12. Tryptophan synthase (indoleglycerol phosphate) (TRPS1), EC 4.2.1.20
   C'-(3-Indolyl)-glycerol 3-phosphate + L-Serine => Glyceraldehyde 3-phosphate + H2O + L-Tryptophan  (cytosol)
   Genes: WP_072823592.1 and WP_072823640.1

13. Tryptophan synthase (indoleglycerol phosphate) (TRPS3), EC 4.2.1.20
   C'-(3-Indolyl)-glycerol 3-phosphate => Glyceraldehyde 3-phosphate + Indole  (cytosol)
   Genes: WP_072823592.1

14. Tryptophan synthase (indole) (TRPS2), EC 4.2.1.20
   Indole + L-Serine => H2O + L-Tryptophan  (cytosol)
   Genes: WP_072823640.1

15. Phenylalanine transaminase (PHETA1), EC 2.6.1.9
   2-Oxoglutarate + L-Phenylalanine <=> L-Glutamate + Phenylpyruvate  (cytosol)
   Genes: WP_072819450.1 or WP_072822800.1 or WP_072823148.1 or WP_072823808.1

16. Tyrosine transaminase (TYRTA), EC 2.6.1.1, 2.6.1.5, 2.6.1.57
   2-Oxoglutarate + L-Tyrosine <=> 3-(4-Hydroxyphenyl)pyruvate + L-Glutamate  (cytosol)
   Genes: WP_072822800.1 or WP_072823808.1

17. Chorismate mutase (CHORM), EC 5.4.99.5
   Chorismate => Prephenate  (cytosol)
   Genes: WP_072822283.1

18. Prephenate dehydrogenase (PPND), EC 1.3.1.12
   Nicotinamide adenine dinucleotide + Prephenate => 3-(4-Hydroxyphenyl)pyruvate + CO2 + Nicotinamide adenine dinucleotide - reduced  (cytosol)
   Genes: WP_072822281.1

19. Prephenate dehydratase (PPNDH), EC 4.2.1.91
   H+ + Prephenate => CO2 + H2O + Phenylpyruvate  (cytosol)
   Genes: WP_072822283.1